FAD biosynthesis in Chlamydia trachomatis A/HAR-13

Class: Cofactor biosynthesis. Proteins placed by automatic annotation (unreviewed entries).

Sub-pathway: FAD from FMN
Step 1 of 1: FAD synthase (EC 2.7.7.2); riboflavin kinase (EC 2.7.1.26). Genes: ribF (CTA_0098, A0A0H2X0A5)
  FMN + ATP + H(+) = FAD + diphosphate [RHEA:17237]
  riboflavin + ATP = FMN + ADP + H(+) [RHEA:14357]
